One subsystem of EMBL GEMs Euryhalocaulis caribicus JL2009, a genome-scale metabolic model of Euryhalocaulis caribicus JL2009: 17 reactions and 18 genes.
The model file names no subsystems; reactions are grouped by the subsystem or pathway that their identifiers have in BiGG, VMH, KEGG or MetaCyc, so a group may be only a fragment of its pathway.

- 2 H+ [cytosol] + 0.5 O2 [cytosol] + Ubiquinol-8 [cytosol] → H2O [cytosol] + Ubiquinone-8 [cytosol] + 2 H+ [periplasm]. Cytochrome oxidase bd (ubiquinol-8: 2 protons) (periplasm), encoded by WP_022699048.1 and WP_027068569.1.
- Ubiquinone-8 [cytosol] + D-Glucose [periplasm] + H2O [periplasm] → Ubiquinol-8 [cytosol] + D-Gluconate [periplasm] + H+ [periplasm]. Glucose dehydrogenase (ubiquinone-8 as acceptor) (periplasm), encoded by WP_033310490.1.
- L-Lactate + Ubiquinone-8 → Pyruvate + Ubiquinol-8 in the cytosol. L-Lactate dehydrogenase (ubiquinone) (EC 1.1.2.3), encoded by WP_027068254.1.
- H+ + NADH + Ubiquinone-8 → NAD+ + Ubiquinol-8 in the cytosol. NADH dehydrogenase (ubiquinone-8 ), encoded by WP_081639513.1.
- 2-Demethylmenaquinone 8 + H+ + NADH → 2-Demethylmenaquinol 8 + NAD+ in the cytosol. NADH dehydrogenase (demethylmenaquinone-8 & 0 protons), encoded by WP_081639513.1.
- H+ + NADPH + Ubiquinone-8 → NADP+ + Ubiquinol-8 in the cytosol. NADPH Quinone Reductase (Ubiquinone-8), encoded by WP_022698455.1.
- NAD+ + NADPH → NADH + NADP+ in the cytosol. NAD transhydrogenase (EC 1.6.1.3), encoded by WP_022698496.1 and WP_022698500.1.
- H+ + NADPH + Ubiquinone → NADP+ + Ubiquinol in the cytosol. QRr, encoded by WP_022698519.1.
- NADH [cytosol] + NADP+ [cytosol] + 2 H+ [extracellular space] → 2 H+ [cytosol] + NAD+ [cytosol] + NADPH [cytosol]. NAD(P) transhydrogenase (EC 1.6.1.1), encoded by WP_022698496.1 and WP_022698500.1.
- NADH [cytosol] + NADP+ [cytosol] + 2 H+ [periplasm] → 2 H+ [cytosol] + NAD+ [cytosol] + NADPH [cytosol]. NAD(P) transhydrogenase (periplasm) (EC 1.6.1.1), encoded by WP_022698496.1 and WP_022698500.1.
- H+ + NADPH + Oxidized thioredoxin → NADP+ + Reduced thioredoxin in the cytosol. Thioredoxin reductase (NADPH) (EC 1.8.1.9), encoded by WP_022696431.1 or WP_022696877.1 or WP_022697980.1 or (WP_022696431.1 and WP_022696877.1) or (WP_022696431.1 and WP_022698315.1).
- 2 H+ [cytosol] + 2 Ferricytochrome c [cytosol] + Ubiquinol [cytosol] → 2 H+ [extracellular space] + 2 Ferrocytochrome c C42H53FeN8O6S2 [cytosol] + Ubiquinone [cytosol]. CYO1a, no gene assigned.
- 0.5 O2 + 2 Ferrocytochrome c C42H53FeN8O6S2 → H2O + 2 Ferricytochrome c in the cytosol. CYO1b, encoded by WP_022698572.1 and WP_022698573.1 and WP_022698576.1 and WP_022698577.1.
- L-Lactate + Menaquinone 8 → Menaquinol 8 + Pyruvate in the cytosol. L-Lactate dehydrogenase (menaquinone) (EC 1.1.2.3), encoded by WP_027068254.1.
- Menaquinol 8 [cytosol] + Tetrathionate [periplasm] → Menaquinone 8 [cytosol] + 2 H+ [periplasm] + 2 Thiosulfate [periplasm]. Tetrathionate Dehydrogenase menaquinone 8  periplasm, no gene assigned.
- H+ + Menaquinone 8 + NADH → Menaquinol 8 + NAD+ in the cytosol. NADH dehydrogenase (menaquinone-8 & 0 protons), encoded by WP_033311251.1 or WP_081639513.1.
- H+ + Menaquinone 8 + NADPH → Menaquinol 8 + NADP+ in the cytosol. NADPH Quinone Reductase (Menaquinone-8), encoded by WP_033311251.1.

Subsystem: Oxidative Phosphorylation